Organism: Vanilla planifolia
Source: MapMan bin assignment (PLAZA 5.0)

Genes assigned to this bin (2):
- HPP92_000906
- HPP92_000940

MapMan bin: Vesicle trafficking > Golgi-ER retrograde trafficking > Coat protein I (COPI) coatomer machinery > coat protein complex > cargo adaptor F-subcomplex > subunit gamma
Identifier: 22.2.1.1.4.2
Parent bin: Vesicle trafficking > Golgi-ER retrograde trafficking > Coat protein I (COPI) coatomer machinery > coat protein complex > cargo adaptor F-subcomplex
